Proline biosynthesis I

Organism: Setaria viridis
Source: Plant Reactome R-SVI-1119631; GO: L-proline biosynthetic process (GO:0055129)

Inferred computationally, by protein orthology, from the curated rice pathway; names of forms and residue numbers follow that pathway's proteins.

Part of: Amino acid biosynthesis

Steps, following the curated links (steps without a link are placed after those that make their inputs):

Reaction 1: glutamate 5-kinase
Reaction: L-Glu + ATP → L-glutamate-5-phosphate + ADP
Compartment: cytosol
Catalyst: LOC117848437, glutamate 5-kinase activity (EC 2.7.2.11)
Where:
  L-Glu = L-glutamate(1-)
  L-glutamate-5-phosphate = L-gamma-glutamyl phosphate
Follows, from another pathway: Glutaminase (in Citrulline biosynthesis)
Next: step 2

Reaction 2: glutamate-5-semialdehyde dehydrogenase
Reaction: L-glutamate-5-phosphate + NADPH + H+ → L-Glu5S + Pi + NADP+
Compartment: cytosol
Catalyst: LOC117848437, glutamate-5-semialdehyde dehydrogenase (NADP+) activity (EC 1.2.1.41)
Where:
  L-Glu5S = L-glutamic 5-semialdehyde zwitterion
Leads on, in another pathway, to: ornithine aminotransferase (in Proline biosynthesis V (from arginine)); ornithine aminotransferase (L-glutamate-5-semialdehyde to L-ornithine) (in Citrulline biosynthesis)

Reaction 3: pyrroline-5-carboxylate reductase
Reaction: 1PYR-5COOH + NAD(P)H + H+ → L-Pro + NAD(P)+
Compartment: cytosol
Catalyst: LOC117856701, pyrroline-5-carboxylate reductase activity (EC 1.5.1.2)
Where:
  1PYR-5COOH = (S)-1-pyrroline-5-carboxylate
  NAD(P)H = any of NADH, NADPH
  L-Pro = L-proline zwitterion
  NAD(P)+ = any of NAD+, NADP+

Participating genes (2): LOC117848437, LOC117856701